Organism: Flavobacterium amnicola. Proteins placed by automatic annotation (unreviewed entries).

Member: UDP-glucose 4-epimerase (EC 5.1.3.2). Genes: galE (EQG63_01780, A0A4Q1K7Z0)
  UDP-alpha-D-glucose = UDP-alpha-D-galactose [RHEA:22168]

Pathway: galactose metabolism (carbohydrate metabolism) in Flavobacterium amnicola.
